Thiamine diphosphate biosynthesis in Thermonema lapsum

Class: Cofactor biosynthesis. Proteins placed by automatic annotation (unreviewed entries).

Sub-pathway: thiamine phosphate from 4-amino-2-methyl-5-diphosphomethylpyrimidine and 4-methyl-5-(2-phosphoethyl)-thiazole
Step 1 of 1: thiamine phosphate synthase (EC 2.5.1.3). Genes: thiE (FHS56_000948, A0A846MQ11)
  4-methyl-5-(2-phosphooxyethyl)-thiazole + 4-amino-2-methyl-5-(diphosphooxymethyl)pyrimidine + H(+) = thiamine phosphate + diphosphate [RHEA:22328]
  2-(2-carboxy-4-methylthiazol-5-yl)ethyl phosphate + 4-amino-2-methyl-5-(diphosphooxymethyl)pyrimidine + 2 H(+) = thiamine phosphate + CO2 + diphosphate [RHEA:47848]
  2-[(2R,5Z)-2-carboxy-4-methylthiazol-5(2H)-ylidene]ethyl phosphate + 4-amino-2-methyl-5-(diphosphooxymethyl)pyrimidine + 2 H(+) = thiamine phosphate + CO2 + diphosphate [RHEA:47844]

Sub-pathway: thiamine diphosphate from thiamine phosphate
Step 1 of 1: thiamine-phosphate kinase (EC 2.7.4.16). Genes: thiL (FHS56_002350, A0A846MUA9)
  thiamine phosphate + ATP = thiamine diphosphate + ADP [RHEA:15913]

Not placed at a step:
Member: phosphomethylpyrimidine synthase (EC 4.1.99.17). Genes: thiC (FHS56_000950, A0A846MPK2)
  5-amino-1-(5-phospho-beta-D-ribosyl)imidazole + S-adenosyl-L-methionine = 4-amino-2-methyl-5-(phosphooxymethyl)pyrimidine + CO + 5'-deoxyadenosine + formate + L-methionine + 3 H(+) [RHEA:24840]
Member: thiazole synthase (EC 2.8.1.10). Genes: thiG (FHS56_000947, A0A846MPV2)
  [ThiS sulfur-carrier protein]-C-terminal-Gly-aminoethanethioate + 2-iminoacetate + 1-deoxy-D-xylulose 5-phosphate = [ThiS sulfur-carrier protein]-C-terminal Gly-Gly + 2-[(2R,5Z)-2-carboxy-4-methylthiazol-5(2H)-ylidene]ethyl phosphate + 2 H2O + H(+) [RHEA:26297]
